LPS lipid A biosynthesis in Candidatus Pseudothioglobus singularis PS1

Class: Bacterial outer membrane biogenesis. Proteins placed by automatic annotation (unreviewed entries).

Member: UDP-N-acetylglucosamine diphosphorylase (EC 2.7.7.23); glucosamine-1-phosphate N-acetyltransferase (EC 2.3.1.157). Genes: glmU (W908_07940, A0A0M4LHU1)
  N-acetyl-alpha-D-glucosamine 1-phosphate + UTP + H(+) = UDP-N-acetyl-alpha-D-glucosamine + diphosphate [RHEA:13509]
  alpha-D-glucosamine 1-phosphate + acetyl-CoA = N-acetyl-alpha-D-glucosamine 1-phosphate + CoA + H(+) [RHEA:13725]
Member: UDP-3-O-(3-hydroxymyristoyl)glucosamine N-acyltransferase (EC 2.3.1.191). Genes: lpxD (W908_04215, A0A0M5KT02)
  a UDP-3-O-[(3R)-3-hydroxyacyl]-alpha-D-glucosamine + a (3R)-hydroxyacyl-[ACP] = a UDP-2-N,3-O-bis[(3R)-3-hydroxyacyl]-alpha-D-glucosamine + holo-[ACP] + H(+) [RHEA:53836]
Member: lipid-A-disaccharide synthase (EC 2.4.1.182). Genes: lpxB (W908_00735, A0A0M5KRH3)
  a lipid X + a UDP-2-N,3-O-bis[(3R)-3-hydroxyacyl]-alpha-D-glucosamine = a lipid A disaccharide + UDP + H(+) [RHEA:67828]
